Clusters of the STRING functional association network
Organism: Moritella viscosa

LysE type translocator: MVIS_0638, MVIS_0918, MVIS_0948, MVIS_1012, MVIS_1107, MVIS_1403, MVIS_2413, MVIS_2415, MVIS_2588, MVIS_3602
LysE type translocator: MVIS_0948, MVIS_1012, MVIS_1107, MVIS_1403, MVIS_2588
Mixed, incl. BCCT transporter, conserved site, and Phenazine biosynthesis PhzF protein: MVIS_3264, MVIS_3265, MVIS_3266, MVIS_3267, MVIS_3268
Mixed, incl. Methyltransferase domain 25, and Spermine metabolic process: MVIS_1686, MVIS_1687, MVIS_1688, MVIS_1689, MVIS_1690, MVIS_1691, MVIS_1692, MVIS_1693, MVIS_1694, MVIS_1695
Mixed, incl. Methyltransferase domain, and Glyoxalase/Bleomycin resistance protein/Dioxygenase superfamily: MVIS_1688, MVIS_1689, MVIS_1690, MVIS_1691, MVIS_1692
Mixed, incl. Protein of unknown function (DUF1538), and Acyltransferase family: MVIS_1757, MVIS_1758, MVIS_1759, MVIS_1760, MVIS_1761, MVIS_1762, MVIS_1763, MVIS_1764
Mostly uncharacterized, incl. CENP-V/GFA domain, and DUF218 domain: MVIS_0912, MVIS_0913, MVIS_1232, MVIS_1233, MVIS_1742, MVIS_1743, MVIS_1850, MVIS_2096, MVIS_2210, MVIS_2211, MVIS_2428, MVIS_2481, MVIS_2482, MVIS_2527, MVIS_2530, MVIS_2532, MVIS_2584, MVIS_2601, MVIS_2602, MVIS_2603, MVIS_2604, MVIS_2605, MVIS_2606, MVIS_2608, MVIS_2610, MVIS_2669, MVIS_2673, MVIS_2678, MVIS_2794, MVIS_2796, MVIS_2893, MVIS_3286, MVIS_3289, MVIS_3290, MVIS_3395, MVIS_4274, MVIS_4275, MVIS_4414, bfr2, bfr1, MVIS_4417
Mixed, incl. CENP-V/GFA domain, and Bacterioferritin: MVIS_1232, MVIS_1233, MVIS_1742, MVIS_1743, MVIS_1850, MVIS_2096, MVIS_2481, MVIS_2482, MVIS_2527, MVIS_2530, MVIS_2532, MVIS_2584, MVIS_2601, MVIS_2602, MVIS_2603, MVIS_2604, MVIS_2605, MVIS_2606, MVIS_2608, MVIS_2610, MVIS_2669, MVIS_2678, MVIS_3286, MVIS_3289, MVIS_3290, MVIS_3395, MVIS_4274, MVIS_4275, MVIS_4414, bfr2, bfr1, MVIS_4417
Mostly uncharacterized, incl. Bacterioferritin, and 2OG-Fe dioxygenase: MVIS_1232, MVIS_1233, MVIS_1742, MVIS_2096, MVIS_2481, MVIS_2482, MVIS_2530, MVIS_2532, MVIS_2678, MVIS_3289, MVIS_3290, MVIS_4274, MVIS_4275, MVIS_4414, bfr2, bfr1, MVIS_4417
Mixed, incl. 2OG-Fe dioxygenase, and BRCT domain superfamily: MVIS_1232, MVIS_1233, MVIS_1742, MVIS_2096, MVIS_2481, MVIS_2482, MVIS_2530, MVIS_2532, MVIS_3289, MVIS_3290
Mixed, incl. 2OG-Fe dioxygenase, and Extracellular polysaccharide metabolic process: MVIS_1742, MVIS_2096, MVIS_2530, MVIS_3289, MVIS_3290
Bacterioferritin, and BFD-like [2Fe-2S]-binding domain: MVIS_2678, MVIS_4414, bfr2, bfr1, MVIS_4417
Mixed, incl. CENP-V/GFA domain, and MAPEG family: MVIS_1743, MVIS_1850, MVIS_2527, MVIS_2584, MVIS_2601, MVIS_2602, MVIS_2603, MVIS_2604, MVIS_2605, MVIS_2606, MVIS_2608, MVIS_2610, MVIS_2669, MVIS_3286, MVIS_3395
Mixed, incl. DinB/YfiT-like putative metalloenzymes, and UDP-N-acetylglucosamine biosynthetic process: MVIS_2601, MVIS_2602, MVIS_2603, MVIS_2604, MVIS_2605, MVIS_2606
CENP-V/GFA domain, and MAPEG family: MVIS_1743, MVIS_1850, MVIS_2527, MVIS_2584, MVIS_2669, MVIS_3286, MVIS_3395
DUF218 domain, and Cytochrome C oxidase subunit IV, prokaryotes: MVIS_2428, MVIS_2673, MVIS_2794, MVIS_2796, MVIS_2893
Mostly uncharacterized, incl. Pyridoxamine 5-phosphate oxidase, putative, and Acetyltransferase (GNAT) domain: rarD, MVIS_0062, MVIS_0063, MVIS_0064, MVIS_0065, MVIS_0066, MVIS_0068, MVIS_0302, MVIS_0530, MVIS_1199, MVIS_1705, MVIS_2515, MVIS_2516, MVIS_2517, MVIS_2518, MVIS_3092, MVIS_3093, MVIS_3400, MVIS_3401, MVIS_3402, MVIS_3404, pdxH, MVIS_3918, pdxY
Mixed, incl. Pyridoxamine 5-phosphate oxidase, putative, and Acetyltransferase (GNAT) domain: MVIS_0302, MVIS_1199, MVIS_1705, MVIS_2515, MVIS_2516, MVIS_2517, MVIS_2518, MVIS_3092, MVIS_3093, MVIS_3400, MVIS_3401, MVIS_3402, MVIS_3404, pdxH, MVIS_3918, pdxY
Mixed, incl. Pyridoxamine 5-phosphate oxidase, putative, and Cell-cell signaling: MVIS_0302, MVIS_1199, MVIS_1705, pdxH, MVIS_3918, pdxY
DNA topoisomerase, type IIA-like domain superfamily: gyrA, parE, parC, yacG, gyrB
Mixed, incl. Hedgehog signalling/DD-peptidase zinc-binding domain superfamily, and Acetyltransferase (GNAT) domain: MVIS_2515, MVIS_2516, MVIS_2517, MVIS_2518, MVIS_3092, MVIS_3093
Mixed, incl. Acyl-coenzyme A thioesterase 13, and Pectin lyase fold: rarD, MVIS_0062, MVIS_0063, MVIS_0064, MVIS_0065, MVIS_0066
Mixed, incl. Protein import, and DNA polymerase A: MVIS_0019, MVIS_0313, MVIS_0314, MVIS_0315, MVIS_0316, MVIS_0317, MVIS_0318, MVIS_0319, MVIS_0320, MVIS_0321, alaE
Mixed, incl. Protein-exporting ATPase activity, and Coiled coil: MVIS_0317, MVIS_0318, MVIS_0319, MVIS_0320, MVIS_0321
Mixed, incl. Quinoprotein amine dehydrogenase, beta chain-like, and Dimeric alpha-beta barrel: MVIS_1639, MVIS_1640, MVIS_1641, MVIS_1642, MVIS_2580, MVIS_2582
Mixed, incl. DNA integration, and Transposition, DNA-mediated: MVIS_0327, MVIS_0328, MVIS_0329, MVIS_0459, MVIS_0697, MVIS_0700, MVIS_0855, MVIS_0856, MVIS_0857, MVIS_0858, MVIS_1773, MVIS_1774, cas1, MVIS_1820, MVIS_1821, MVIS_1822, MVIS_1823, MVIS_1824, MVIS_2634, MVIS_2635, MVIS_2636, MVIS_2637, MVIS_2638, MVIS_2639, MVIS_2727, MVIS_2762, MVIS_2763, MVIS_2764, MVIS_2765, MVIS_2766, MVIS_2770, MVIS_2775, MVIS_2776, MVIS_2777, MVIS_2778, MVIS_2779, MVIS_2983, MVIS_2984, MVIS_2985, MVIS_2986, MVIS_2988, MVIS_2989, MVIS_4004, MVIS_4018, MVIS_4019
Mixed, incl. DNA integration, and Defense response to virus: MVIS_0327, MVIS_0328, MVIS_0329, MVIS_0459, MVIS_0697, MVIS_0700, MVIS_0855, MVIS_0856, MVIS_0857, MVIS_0858, MVIS_1773, MVIS_1774, cas1, MVIS_1820, MVIS_1821, MVIS_1822, MVIS_1823, MVIS_1824, MVIS_2639, MVIS_2727, MVIS_2762, MVIS_2763, MVIS_2764, MVIS_2765, MVIS_2766, MVIS_2770, MVIS_2775, MVIS_2776, MVIS_2777, MVIS_2778, MVIS_2779, MVIS_2983, MVIS_2984, MVIS_2985, MVIS_2986, MVIS_2988, MVIS_2989, MVIS_4004, MVIS_4018, MVIS_4019
Mixed, incl. Defense response to virus, and DDE transposase retroviral integrase sub-family: MVIS_0327, MVIS_0328, MVIS_0329, MVIS_0459, MVIS_0855, MVIS_0856, MVIS_0857, cas1, MVIS_1820, MVIS_1821, MVIS_1822, MVIS_1823, MVIS_1824, MVIS_2983, MVIS_2984, MVIS_4004, MVIS_4019
Defense response to virus, and WYL domain: MVIS_0327, MVIS_0328, MVIS_0329, cas1, MVIS_1820, MVIS_1821, MVIS_1822, MVIS_1823, MVIS_1824, MVIS_4004, MVIS_4019
Defense response to virus: cas1, MVIS_1820, MVIS_1821, MVIS_1822, MVIS_1823, MVIS_1824
Transposition, DNA-mediated, and DDE domain: MVIS_0697, MVIS_0700, MVIS_0858, MVIS_2639, MVIS_2727, MVIS_2762, MVIS_2763, MVIS_2764, MVIS_2765, MVIS_2766, MVIS_2770, MVIS_2775, MVIS_2776, MVIS_2777, MVIS_2778, MVIS_2779, MVIS_2985, MVIS_2986, MVIS_2988, MVIS_2989
Mixed, incl. Transposase DDE domain, and DDE domain: MVIS_0697, MVIS_0700, MVIS_0858, MVIS_2639, MVIS_2727, MVIS_2762, MVIS_2763, MVIS_2764, MVIS_2765, MVIS_2766, MVIS_2770, MVIS_2775
Transposase DDE domain, and DDE domain: MVIS_0697, MVIS_0700, MVIS_2727, MVIS_2766, MVIS_2770, MVIS_2775
Uncharacterized: MVIS_2634, MVIS_2635, MVIS_2636, MVIS_2637, MVIS_2638
Mixed, incl. DNA modification, and ISXO2-like transposase domain: MVIS_0079, MVIS_0080, MVIS_0639, MVIS_0853, MVIS_1184, MVIS_1185, MVIS_1817, MVIS_1818, MVIS_1907, MVIS_1997, MVIS_2063, MVIS_2181, MVIS_2182, MVIS_2887, MVIS_2888, MVIS_2889, MVIS_3556, rlmF, MVIS_3558, MVIS_3559, MVIS_3560, MVIS_3561, MVIS_3562, MVIS_3563, MVIS_3564, MVIS_3565, MVIS_3566, MVIS_3567, MVIS_3568, MVIS_3569, MVIS_3718, MVIS_3719, MVIS_3720, MVIS_3774, MVIS_4376, MVIS_4377, MVIS_4378
Mixed, incl. DNA modification, and Integrase-like, catalytic domain superfamily: MVIS_0079, MVIS_0080, MVIS_0639, MVIS_3556, rlmF, MVIS_3558, MVIS_3559, MVIS_3560, MVIS_3561, MVIS_3562, MVIS_3563, MVIS_3564, MVIS_3565, MVIS_3566, MVIS_3567, MVIS_3568, MVIS_3569, MVIS_4376, MVIS_4377, MVIS_4378
DNA modification, and AAA domain: MVIS_0079, MVIS_0080, MVIS_3564, MVIS_3565, MVIS_3566, MVIS_3567, MVIS_3568, MVIS_3569, MVIS_4376, MVIS_4377, MVIS_4378
DNA restriction-modification system, and WLM domain: MVIS_3564, MVIS_3565, MVIS_3566, MVIS_3568, MVIS_3569
Mixed, incl. Integrase-like, catalytic domain superfamily: MVIS_3559, MVIS_3560, MVIS_3561, MVIS_3562, MVIS_3563
Mixed, incl. ISXO2-like transposase domain, and Transposase activity: MVIS_0853, MVIS_1184, MVIS_1185, MVIS_1907, MVIS_1997, MVIS_2063, MVIS_2181, MVIS_2182, MVIS_2887, MVIS_2888, MVIS_2889, MVIS_3718, MVIS_3719, MVIS_3720, MVIS_3774
